Phospholipid metabolism in Tichodroma muraria

Class: Lipid metabolism. Proteins placed by automatic annotation (unreviewed entries).

Other members. Genes: Plpp4 (TICMUR_R10425, A0A850YS52), Plpp5 (TICMUR_R01437, A0A850YTE1)
